Organism: Cocos nucifera. Proteins placed by automatic annotation (unreviewed entries).

Member: 2-(3-amino-3-carboxypropyl)histidine synthase (EC 2.5.1.108). Genes: COCNU_08G011520 (A0A8K0IK79)
  L-histidyl-[translation elongation factor 2] + S-adenosyl-L-methionine = 2-[(3S)-amino-3-carboxypropyl]-L-histidyl-[translation elongation factor 2] + S-methyl-5'-thioadenosine + H(+) [RHEA:36783]
Member: diphthine methyl ester synthase (EC 2.1.1.314). Genes: COCNU_07G001590 (A0A8K0IEK4)
  2-[(3S)-amino-3-carboxypropyl]-L-histidyl-[translation elongation factor 2] + 4 S-adenosyl-L-methionine = diphthine methyl ester-[translation elongation factor 2] + 4 S-adenosyl-L-homocysteine + 3 H(+) [RHEA:42652]

Pathway: peptidyl-diphthamide biosynthesis (protein modification) in Cocos nucifera.
